Cell wall biosynthesis in Desulfovibrio piger ATCC 29098
Subsystem of AGORA2 Desulfovibrio piger ATCC 29098, a genome-scale metabolic model of Desulfovibrio piger ATCC 29098, version 2.01. It holds 30 reactions and 18 genes.

reaction | equation | compartment | EC | gene rule | PMID
ETHAAL: Ethanolamine ammonia-lyase | Ethanolamine -> Acetaldehyde + Ammonium | cytosol | 4.3.1.7 | 411464.8.peg.1154 and 411464.8.peg.1155 | -
G1PACT: glucosamine-1-phosphate N-acetyltransferase | Acetyl-CoA + D-Glucosamine 1-phosphate -> N-Acetyl-D-glucosamine 1-phosphate + CoA + H+ | cytosol | 2.3.1.157 | 411464.8.404_5_4.peg | -
HDG3PACT: Hexadecanoyl(palmitoyl)-glycerol-3-phosphate O-acyltransferase | Glycerol 3-phosphate + fa6coa,Iso-C16:0 CoA Isohexadecanoyl-CoA <-> 1-hexadecanoyl-sn-glycerol 3-phosphate + CoA | cytosol | - | 411464.8.peg.2108 and 411464.8.peg.296 | -
PGAMT: phosphoglucosamine mutase | D-Glucosamine 1-phosphate <-> D-Glucosamine 6-phosphate | cytosol | 5.4.2.10 | 411464.8.1263_3.peg | -
PGPGT: Polyglycerol-phosphate alpha-glucosyltransferase | Prenol-45n teichoic acid + 45 UDPglucose <-> 45 H+ + Prenol-45n teichoic acid-glucose substituted + 45 UDP | cytosol | - | 411464.8.peg.736 | -
SGAT: Stearoyl-glycerol-3-phosphate O-acyltransferase | Glycerol 3-phosphate + Stearoyl-CoA (n-C18:0CoA) -> 1-octadecanoyl-sn-glycerol 3-phosphate + CoA | cytosol | - | 411464.8.peg.2108 and 411464.8.peg.296 | -
TDG3PACT: Tetradecanoyl-CoA(myristoyl)-glycerol-3-phosphate O-acyltransferase | Glycerol 3-phosphate + Tetradecanoyl-CoA (n-C14:0CoA) <-> 1-tetradecanoyl-sn-glycerol 3-phosphate + CoA | cytosol | - | 411464.8.peg.2108 and 411464.8.peg.296 | -
TDPDRE: DTDP-4-Dehydrorhamnose 3, 5-Epimerase | dTDP-4-dehydro-6-deoxy-alpha-D-glucose(2-) -> dTDP-4-dehydro-6-deoxy-L-mannose(2-) | cytosol | 5.1.3.13 | 411464.8.peg.1850 | -
TECA2S140: Myristoyl-lipoteichoic acid synthesis n=24 linked glucose substituted | Myristoyllipoteichoic acid (n=24), linked, unsubstituted + 24 UDPglucose <-> 24 H+ + Myristoyllipoteichoic acid (n=24), linked, glucose substituted + 24 UDP | cytosol | - | 411464.8.peg.736 | -
TECA2S160: Palmitoyl-lipoteichoic acid synthesis n=24 linked glucose substituted | Palmitoyllipoteichoic acid (n=24), linked, unsubstituted + 24 UDPglucose <-> 24 H+ + Palmitoyllipoteichoic acid (n=24), linked, glucose substituted + 24 UDP | cytosol | - | 411464.8.peg.736 | -
TECA2S180: Stearoyl-lipoteichoic acsd synthesis n=24 linked glucose substituted | Stearoyllipoteichoic acid (n=24), linked, unsubstituted + 24 UDPglucose <-> 24 H+ + Stearoyllipoteichoic acid (n=24), linked, glucose substituted + 24 UDP | cytosol | - | 411464.8.peg.736 | -
TECA2SAI15: Anteisopentadecanoyl-lipoteichoic acid synthesis n=24 linked glucose substituted | Anteisopentadecanoyllipoteichoic acid (n=24), linked, unsubstituted + 24 UDPglucose <-> Anteisopentadecanoyllipoteichoic acid (n=24), linked, glucose substituted + 24 H+ + 24 UDP | cytosol | - | 411464.8.peg.736 | -
TECA2SAI17: Anteisoheptadecanoyl-lipoteichoic acid synthesis n=24 linked glucose substituted | Anteisoheptadecanoyllipoteichoic acid (n=24), linked, unsubstituted + 24 UDPglucose <-> Anteisoheptadecanoyllipoteichoic acid (n=24), linked, glucose substituted + 24 H+ + 24 UDP | cytosol | - | 411464.8.peg.736 | -
TECA2SI14: Isotetradecanoyl-lipoteichoic acid synthesis n=24 linked glucose substituted | Isotetradecanoyllipoteichoic acid (n=24), linked, unsubstituted + 24 UDPglucose <-> 24 H+ + Isotetradecanoyllipoteichoic acid (n=24), linked, glucose substituted + 24 UDP | cytosol | - | 411464.8.peg.736 | -
TECA2SI15: Isopentadecanoyl-lipoteichoic acid synthesis n=24 linked glucose substituted | Isopentadecanoyllipoteichoic acid (n=24), linked, unsubstituted + 24 UDPglucose <-> 24 H+ + Isopentadecanoyllipoteichoic acid (n=24), linked, glucose substituted + 24 UDP | cytosol | - | 411464.8.peg.736 | -
TECA2SI16: Isohexadecanoyl-lipoteichoic acid synthesis n=24 linked glucose substituted | Isohexadecanoyllipoteichoic acid (n=24), linked, unsubstituted + 24 UDPglucose <-> 24 H+ + Isohexadecanoyllipoteichoic acid (n=24), linked, glucose substituted + 24 UDP | cytosol | - | 411464.8.peg.736 | -
TECA2SI17: Isoheptadecanoyl-lipoteichoic acid synthesis n=24 linked glucose substituted | Isoheptadecanoyllipoteichoic acid (n=24), linked, unsubstituted + 24 UDPglucose <-> 24 H+ + Isoheptadecanoyllipoteichoic acid (n=24), linked, glucose substituted + 24 UDP | cytosol | - | 411464.8.peg.736 | -
UAPGR: UDP-N-acetylenolpyruvoylglucosamine reductase | H+ + NADPH + UDP-N-acetyl-3-O-(1-carboxyvinyl)-D-glucosamine -> NADP+ + UDP-N-acetylmuramate | cytosol | 1.1.1.158 | 411464.8.peg.181 | -
UAMAS: UDP-N-acetylmuramoyl-L-alanine synthetase | L-alanine + ATP + UDP-N-acetylmuramate -> ADP + H+ + phosphate + UDP-N-acetylmuramoyl-L-alanine | cytosol | 6.3.2.8 | 411464.8.peg.180 | -
UAMAGS: UDP-N-acetylmuramoyl-L-alanyl-D-glutamate synthetase | ATP + D-Glutamate + UDP-N-acetylmuramoyl-L-alanine -> ADP + H+ + phosphate + UDP-N-acetylmuramoyl-L-alanyl-D-glutamate | cytosol | 6.3.2.9 | 411464.8.peg.177 | -
UAAGDS: UDP-N-acetylmuramoyl-L-alanyl-D-glutamyl-meso-2,6-diaminopimelate synthetase | meso-2,6-Diaminoheptanedioate + ATP + UDP-N-acetylmuramoyl-L-alanyl-D-glutamate -> ADP + H+ + phosphate + UDP-N-acetylmuramoyl-L-alanyl-D-gamma-glutamyl-meso-2,6-diaminopimelate | cytosol | 6.3.2.13 | 411464.8.peg.174 | -
UGMDDS: UDP-N-acetylmuramoyl-L-alanyl-D-glutamyl-meso-2,6-diaminopimeloyl-D-alanyl-D-alanine synthetase | D-Alanyl-D-alanine + ATP + UDP-N-acetylmuramoyl-L-alanyl-D-gamma-glutamyl-meso-2,6-diaminopimelate -> ADP + H+ + phosphate + UDP-N-acetylmuramoyl-L-alanyl-D-glutamyl-meso-2,6-diaminopimeloyl-D-alanyl-D-alanine | cytosol | 6.3.2.15 | 411464.8.peg.175 | -
PAPPT3: phospho-N-acetylmuramoyl-pentapeptide-transferase (meso-2,6-diaminopimelate) | Undecaprenyl phosphate + UDP-N-acetylmuramoyl-L-alanyl-D-glutamyl-meso-2,6-diaminopimeloyl-D-alanyl-D-alanine -> Undecaprenyl-diphospho-N-acetylmuramoyl-L-alanyl-D-glutamyl-meso-2,6-diaminopimeloyl-D-alanyl-D-alanine + UMP | cytosol | 2.7.8.13 | 411464.8.peg.176 | -
UAGPT3: UDP-N-acetylglucosamine-N-acetylmuramyl-(pentapeptide)pyrophosphoryl-undecaprenol N-acetylglucosamine transferase | UDP-N-acetyl-alpha-D-glucosamine(2-) + Undecaprenyl-diphospho-N-acetylmuramoyl-L-alanyl-D-glutamyl-meso-2,6-diaminopimeloyl-D-alanyl-D-alanine -> H+ + Undecaprenyl-diphospho-N-acetylmuramoyl-(N-acetylglucosamine)-L-ala-D-glu-meso-2,6-diaminopimeloyl-D-ala-D-ala + UDP | cytosol | 2.4.1.227 | 411464.8.peg.179 | -
PEPGLY: Peptidoglycan subunit synthesis | Peptidoglycan polymer (n-1 subunits) + H+ + Undecaprenyl-diphospho-N-acetylmuramoyl-(N-acetylglucosamine)-L-ala-D-glu-meso-2,6-diaminopimeloyl-D-ala-D-ala -> Peptidoglycan polymer (n subunits) + CO2 + Undecaprenyl diphosphate | cytosol | - | 411464.8.peg.1776 | -
UDCPDP: undecaprenyl-diphosphatase | H2O + Undecaprenyl diphosphate -> H+ + phosphate + Undecaprenyl phosphate | cytosol | 3.6.1.27 | 411464.8.peg.473 | -
PAPPT2: phospho-N-acetylmuramoyl-pentapeptide-transferase (gamma-glutamate) | UDP-N-acetylmuramoyl-L-alanyl-gamma-D-glutamyl-L-lysyl-D-alanyl-D-alanine + Undecaprenyl phosphate -> Undecaprenyl-diphospho-N-acetylmuramoyl-L-alanyl-gamma-D-glutamyl-L-lysyl-D-alanyl-D-alanine + UMP | cytosol | 2.7.8.13 | 411464.8.peg.176 | -
UAGPT2: UDP-N-acetylglucosamine-N-acetylmuramyl-(pentapeptide)pyrophosphoryl-undecaprenol N-acetylglucosamine transferase | Undecaprenyl-diphospho-N-acetylmuramoyl-L-alanyl-gamma-D-glutamyl-L-lysyl-D-alanyl-D-alanine + UDP-N-acetyl-alpha-D-glucosamine(2-) -> H+ + Undecaprenyl-diphospho-N-acetylmuramoyl-(N-acetylglucosamine)-L-alanyl-gamma-D-glutamyl-L-lysyl-D-alanyl-D-alanine + UDP | cytosol | 2.4.1.227 | 411464.8.peg.179 | -
UDCPDPS: Undecaprenyl diphosphate synthase | Farnesyl diphosphate + 8 Isopentenyl diphosphate -> 8 Diphosphate + Undecaprenyl diphosphate | cytosol | 2.5.1.31 | - | -
URFGTT | 2-Octaprenyl-6-methoxy-1,4-benzoquinone + S-Adenosyl-L-methionine -> 2-Octaprenyl-3-methyl-6-methoxy-1,4-benzoquinone + S-Adenosyl-L-homocysteine + H+ | cytosol | 2.1.1.- | 411464.8.2322_13.peg | -

Genes: 411464.8.peg.1154, 411464.8.peg.1155, 411464.8.404_5_4.peg, 411464.8.peg.2108, 411464.8.peg.296, 411464.8.peg.176, 411464.8.peg.1776, 411464.8.1263_3.peg, 411464.8.peg.736, 411464.8.peg.1850, 411464.8.peg.174, 411464.8.peg.179, 411464.8.peg.177, 411464.8.peg.180, 411464.8.peg.181, 411464.8.peg.473, 411464.8.peg.175, 411464.8.2322_13.peg